Nitrogen metabolism in Hyphopichia burtonii NRRL Y-1933

Class: Energy metabolism. Proteins placed by automatic annotation (unreviewed entries).

Member: glutamate synthase (NADH) (EC 1.4.1.14). Genes: HYPBUDRAFT_10998 (A0A1E4RKQ4)
  2 L-glutamate + NAD(+) = L-glutamine + 2-oxoglutarate + NADH + H(+) [RHEA:13753]
